Oxidative phosphorylation in Theropithecus gelada

Class: Energy metabolism. Proteins placed by automatic annotation (unreviewed entries).

Member: cytochrome-c oxidase (EC 7.1.1.9). Genes: COI (C3UVL2), COX1 (C3UWL5), Q9B861
  4 Fe(II)-[cytochrome c] + O2 + 8 H(+)(in) = 4 Fe(III)-[cytochrome c] + 2 H2O + 4 H(+)(out) [RHEA:11436]
Other members. Genes: LOC112626418 (A0A8D2E4R1), LOC112628680 (A0A8D2E730), LOC112635225 (A0A8D2E7R9), LOC112615961 (A0A8D2E887), LOC112623895 (A0A8D2E980), LOC112629896 (A0A8D2EB88), ENSTGEG00000006464.1 (A0A8D2EKY7), ENSTGEG00000006271.1 (A0A8D2EMK3), ENSTGEG00000011200.1 (A0A8D2EU21), ENSTGEG00000009337.1 (A0A8D2EUF4), ENSTGEG00000009928.1 (A0A8D2EYF0), LOC112614382 (A0A8D2EZ88), LOC112626740 (A0A8D2F4N5), ENSTGEG00000016811.1 (A0A8D2FA73), LOC112615791 (A0A8D2FC18), LOC112608233 (A0A8D2FMW5), LOC112613728 (A0A8D2FR04), ENSTGEG00000022315.1 (A0A8D2FS11), LOC112630428 (A0A8D2FTN2), LOC112635525 (A0A8D2G1K8), ENSTGEG00000025025.1 (A0A8D2G7S8), LOC112625015 (A0A8D2G9V7), ENSTGEG00000024965.1 (A0A8D2GAA5), ENSTGEG00000026350.1 (A0A8D2GEM5), ENSTGEG00000028570.1 (A0A8D2GJF0), ENSTGEG00000028447.1 (A0A8D2GJI3), ENSTGEG00000015455.1 (A0A8D2K2Q9)
